Pentose phosphate pathway - Elizabethkingia ursingii
KEGG pathway ego00030
Organism: Elizabethkingia ursingii (Prokaryotes > Bacteria > Bacteroidota > Elizabethkingia)
Derived from the reference map by orthology, which does not show that the pathway is active here.
Class: Metabolism > Carbohydrate metabolism

[Pentose phosphate pathway, oxidative phase, glucose-6P => ribulose-5P (module M00006, complete in this genome)]
1. beta-D-Glucose 6-phosphate => D-Glucono-1,5-lactone 6-phosphate. beta-D-Glucose 6-phosphate + NADP+ <=> D-Glucono-1,5-lactone 6-phosphate + NADPH + H+ (R02736, EC 1.1.1.363, 1.1.1.49). Catalysed by glucose-6-phosphate 1-dehydrogenase: BBD34_02610. Alternatively: beta-D-Glucose 6-phosphate + NAD+ <=> D-Glucono-1,5-lactone 6-phosphate + NADH + H+ (R10907, EC 1.1.1.363). Catalysed by glucose-6-phosphate 1-dehydrogenase: BBD34_02610.
2. D-Glucono-1,5-lactone 6-phosphate => 6-Phospho-D-gluconate. D-Glucono-1,5-lactone 6-phosphate + H2O <=> 6-Phospho-D-gluconate (R02035, EC 3.1.1.31). Catalysed by 6-phosphogluconolactonase: BBD34_02615; 6-phosphogluconolactonase: BBD34_02300, BBD34_13900.
3. 6-Phospho-D-gluconate => D-Ribulose 5-phosphate. 6-Phospho-D-gluconate + NADP+ <=> D-Ribulose 5-phosphate + CO2 + NADPH + H+ (R01528, EC 1.1.1.44). Catalysed by 6-phosphogluconate dehydrogenase: BBD34_02605. Alternatively: 6-Phospho-D-gluconate + NAD+ <=> D-Ribulose 5-phosphate + CO2 + NADH + H+ (R10221, EC 1.1.1.343). Catalysed by 6-phosphogluconate dehydrogenase: BBD34_02605.

[Pentose phosphate pathway, non-oxidative phase, fructose-6P => ribose-5P (module M00007, complete in this genome)]
1. D-Fructose 6-phosphate + D-Glyceraldehyde 3-phosphate <=> D-Erythrose 4-phosphate + D-Xylulose 5-phosphate (R01067, EC 2.2.1.1). Catalysed by transketolase: BBD34_05480, BBD34_05485.
2. D-Erythrose 4-phosphate + D-Fructose 6-phosphate <=> Sedoheptulose 7-phosphate + D-Glyceraldehyde 3-phosphate. Sedoheptulose 7-phosphate + D-Glyceraldehyde 3-phosphate <=> D-Erythrose 4-phosphate + D-Fructose 6-phosphate (R08575, EC 2.2.1.2). Catalysed by transaldolase: BBD34_00085.
3. Sedoheptulose 7-phosphate + D-Glyceraldehyde 3-phosphate <=> D-Ribose 5-phosphate + D-Xylulose 5-phosphate (R01641, EC 2.2.1.1). Catalysed by transketolase: BBD34_05480, BBD34_05485.
4. D-Xylulose 5-phosphate <=> D-Ribulose 5-phosphate. D-Ribulose 5-phosphate <=> D-Xylulose 5-phosphate (R01529, EC 5.1.3.1). Catalysed by ribulose-phosphate 3-epimerase: BBD34_00405.
5. D-Ribulose 5-phosphate <=> D-Ribose 5-phosphate. Reaction R01056. No gene is listed for this step.

[Pentose phosphate pathway (Pentose phosphate cycle) (module M00004, partly present)]
1. beta-D-Glucose 6-phosphate => D-Glucono-1,5-lactone 6-phosphate. Reaction R02736 (BBD34_02610), as in step 1 of module M00006. Alternatively: Reaction R10907 (BBD34_02610), as in step 1 of module M00006.
2. D-Glucono-1,5-lactone 6-phosphate => 6-Phospho-D-gluconate. Reaction R02035 (BBD34_02615, BBD34_02300, BBD34_13900), as in step 2 of module M00006.
3. 6-Phospho-D-gluconate => D-Ribulose 5-phosphate. Reaction R01528 (BBD34_02605), as in step 3 of module M00006. Alternatively: Reaction R10221 (BBD34_02605), as in step 3 of module M00006.
4. D-Ribulose 5-phosphate <=> D-Xylulose 5-phosphate. Reaction R01529 (BBD34_00405), as in step 4 of module M00007.
5. From the product of step 3: D-Ribulose 5-phosphate <=> D-Ribose 5-phosphate. Reaction R01056. No gene is listed for this step.
6. D-Ribose 5-phosphate + D-Xylulose 5-phosphate <=> Sedoheptulose 7-phosphate + D-Glyceraldehyde 3-phosphate. Reaction R01641 (BBD34_05480, BBD34_05485), as in step 3 of module M00007.
7. Sedoheptulose 7-phosphate + D-Glyceraldehyde 3-phosphate <=> D-Erythrose 4-phosphate + D-Fructose 6-phosphate. Reaction R08575 (BBD34_00085), as in step 2 of module M00007.
8. D-Erythrose 4-phosphate + D-Xylulose 5-phosphate <=> D-Fructose 6-phosphate + D-Glyceraldehyde 3-phosphate. Reaction R01067 (BBD34_05480, BBD34_05485), as in step 1 of module M00007.
9. D-Fructose 6-phosphate <=> alpha-D-Glucose 6-phosphate. alpha-D-Glucose 6-phosphate <=> D-Fructose 6-phosphate (R13199, EC 5.3.1.9). Catalysed by glucose-6-phosphate isomerase: BBD34_08500.
10. alpha-D-Glucose 6-phosphate <=> beta-D-Glucose 6-phosphate (R02739, EC 5.3.1.9). Catalysed by glucose-6-phosphate isomerase: BBD34_08500.

[Formaldehyde assimilation, ribulose monophosphate pathway (module M00345, partly present)]
1. D-Ribulose 5-phosphate + Formaldehyde <=> D-arabino-Hex-3-ulose 6-phosphate. Reaction R05338. No gene is listed for this step.
2. D-arabino-Hex-3-ulose 6-phosphate <=> D-Fructose 6-phosphate. Reaction R05339. No gene is listed for this step.
3. D-Fructose 6-phosphate => D-Fructose 1,6-bisphosphate. ATP + D-Fructose 6-phosphate <=> ADP + D-Fructose 1,6-bisphosphate (R00756, EC 2.7.1.11). Catalysed by 6-phosphofructokinase 1: BBD34_12545.
4. D-Fructose 1,6-bisphosphate <=> D-Glyceraldehyde 3-phosphate. D-Fructose 1,6-bisphosphate <=> Glycerone phosphate + D-Glyceraldehyde 3-phosphate (R01068, EC 4.1.2.13). Catalysed by fructose-bisphosphate aldolase, class II: BBD34_08855.

[Further reactions]
2-Dehydro-3-deoxy-6-phospho-D-gluconate <=> D-Glyceraldehyde 3-phosphate + Pyruvate (R05605, EC 4.1.2.14). Catalysed by 2-dehydro-3-deoxyphosphogluconate aldolase / (4S)-4-hydroxy-2-oxoglutarate aldolase: BBD34_10425, BBD34_13790.
D-Ribose 5-phosphate <=> 5-Phospho-alpha-D-ribose 1-diphosphate. ATP + D-Ribose 5-phosphate <=> AMP + 5-Phospho-alpha-D-ribose 1-diphosphate (R01049, EC 2.7.6.1). Catalysed by ribose-phosphate pyrophosphokinase: BBD34_08825.
2-Dehydro-3-deoxy-D-gluconate => 2-Dehydro-3-deoxy-6-phospho-D-gluconate. ATP + 2-Dehydro-3-deoxy-D-gluconate <=> ADP + 2-Dehydro-3-deoxy-6-phospho-D-gluconate (R01541, EC 2.7.1.45). Catalysed by 2-dehydro-3-deoxygluconokinase: BBD34_10430, BBD34_13785.
D-Fructose 1,6-bisphosphate => D-Fructose 6-phosphate. D-Fructose 1,6-bisphosphate + H2O <=> D-Fructose 6-phosphate + Orthophosphate (R00762, EC 3.1.3.11). Catalysed by fructose-1,6-bisphosphatase I: BBD34_05080.
alpha-D-Glucose 6-phosphate <=> beta-D-Fructose 6-phosphate (R02740, EC 5.3.1.9). Catalysed by glucose-6-phosphate isomerase: BBD34_08500.
D-Ribose <=> D-Ribose 5-phosphate. ATP + D-Ribose <=> ADP + D-Ribose 5-phosphate (R01051, EC 2.7.1.15). Catalysed by ribokinase: BBD34_06205.
alpha-D-Ribose 1-phosphate <=> D-Ribose 5-phosphate (R01057, EC 5.4.2.2). Catalysed by phosphoglucomutase: BBD34_02245.
beta-D-Glucose <=> D-Glucono-1,5-lactone. beta-D-Glucose + NAD+ <=> D-Glucono-1,5-lactone + NADH + H+ (R01520, EC 1.1.1.47). Catalysed by glucose 1-dehydrogenase: BBD34_07380.
beta-D-Glucose <=> D-Glucono-1,5-lactone. beta-D-Glucose + NADP+ <=> D-Glucono-1,5-lactone + NADPH + H+ (R01521, EC 1.1.1.47). Catalysed by glucose 1-dehydrogenase: BBD34_07380.
2-Deoxy-D-ribose 5-phosphate <=> D-Glyceraldehyde 3-phosphate. 2-Deoxy-D-ribose 5-phosphate <=> D-Glyceraldehyde 3-phosphate + Acetaldehyde (R01066, EC 4.1.2.4). Catalysed by deoxyribose-phosphate aldolase: BBD34_12385.
Deoxyribose <=> 2-Deoxy-D-ribose 5-phosphate. 2-Deoxy-D-ribose 5-phosphate + ADP <=> Deoxyribose + ATP (R02750, EC 2.7.1.15). Catalysed by ribokinase: BBD34_06205.

[Other genes on the map]
BBD34_09340: ribose 5-phosphate isomerase

[Modules complete in this genome]
PRPP biosynthesis, ribose-5P => PRPP (M00005)
Pentose phosphate pathway, oxidative phase, glucose-6P => ribulose-5P (M00006)
Pentose phosphate pathway, non-oxidative phase, fructose-6P => ribose-5P (M00007)
